Organism: Agathobacter rectalis ATCC 33656, genome GCF_000020605.1 (Clostridia); 10 of 12 orthologous groups of one pathway present.

- ArgA, N-acetylglutamate synthase (COG1246; EC 2.3.1.1): EUBREC_RS02885 (WP_012741553.1, 156 aa)
- ArgJ, Glutamate N-acetyltransferase (ornithine transacetylase) (COG1364; EC 2.3.1.1;EC 2.3.1.35): EUBREC_RS05255 (WP_012742039.1, 408 aa)
- ArgB, N-acetylglutamate kinase (COG0548; EC 2.7.2.8): EUBREC_RS07190 (WP_012742452.1, 300 aa)
- ArgC, N-acetyl-gamma-glutamylphosphate reductase (COG0002; EC 1.2.1.38): EUBREC_RS07180 (WP_015516289.1, 352 aa)
- ArgD, Acetylornithine aminotransferase (COG4992; EC 2.6.1.11;EC 2.6.1.17): EUBREC_RS00440 (WP_012741023.1, 404 aa), EUBREC_RS07195 (WP_012742453.1, 405 aa)
- CarA, Carbamoylphosphate synthase small subunit (COG0505; EC 6.3.5.5): EUBREC_RS03275 (WP_012741633.1, 356 aa)
- CarB, Carbamoylphosphate synthase large subunit (COG0458; EC 6.3.5.5): EUBREC_RS03280 (WP_012741634.1, 1068 aa)
- ArgF, Ornithine carbamoyltransferase (COG0078; EC 2.1.3.3): EUBREC_RS00270 (WP_012740986.1, 329 aa)
- ArgG, Argininosuccinate synthase (COG0137; EC 6.3.4.5): EUBREC_RS07175 (WP_012742449.1, 408 aa)
- ArgH, Argininosuccinate lyase (COG0165; EC 4.3.2.1): EUBREC_RS09725 (WP_012742990.1, 464 aa)
Not found in this genome: ArgD (COG0160), ArgE (COG0624)

Pathway or system: Arginine biosynthesis.
